Peptidoglycan recycling in Lysobacter capsici AZ78

Class: Cell wall biogenesis. Proteins placed by automatic annotation (unreviewed entries).

Member: anhydro-N-acetylmuramic acid kinase (EC 2.7.1.170). Genes: anmK (AZ78_2601, A0A108U9K5)
  1,6-anhydro-N-acetyl-beta-muramate + ATP + H2O = N-acetyl-D-muramate 6-phosphate + ADP + H(+) [RHEA:24952]
Member: UDP-N-acetylmuramate L-alanyl-gamma-D-glutamyl-meso-2,6-diaminoheptanedioate ligase (EC 6.3.2.45). Genes: mpl (AZ78_2113, A0A125MMV2)
  UDP-N-acetyl-alpha-D-muramate + L-alanyl-gamma-D-glutamyl-meso-2,6-diaminopimelate + ATP = UDP-N-acetyl-alpha-D-muramoyl-L-alanyl-gamma-D-glutamyl-meso-2,6-diaminopimelate + ADP + phosphate + H(+) [RHEA:29563]
